Organism: Segatella maculosa OT 289. Proteins placed by automatic annotation (unreviewed entries).

Sub-pathway: 7,8-dihydroneopterin triphosphate from GTP
Step 1 of 1: GTP cyclohydrolase I (EC 3.5.4.16). Genes: folE (HMPREF9944_01427, H1HMN3)
  GTP + H2O = 7,8-dihydroneopterin 3'-triphosphate + formate + H(+) [RHEA:17473]

Pathway: 7,8-dihydroneopterin triphosphate biosynthesis (cofactor biosynthesis) in Segatella maculosa OT 289.
